1-deoxy-D-xylulose 5-phosphate biosynthesis in Lactiplantibacillus plantarum WCFS1

Class: Metabolic intermediate biosynthesis. Proteins placed by automatic annotation (unreviewed entries).

Other members. Genes: dxs (lp_2610, F9URB5)
